Pentose phosphate pathway in Sandaracinus amylolyticus

Class: Carbohydrate degradation. Proteins placed by automatic annotation (unreviewed entries).

Sub-pathway: D-ribose 5-phosphate from D-ribulose 5-phosphate (non-oxidative stage)
Step 1 of 1: ribose-5-phosphate isomerase (EC 5.3.1.6). Genes: rpiA (DB32_005055, A0A0F6W5D3)
  aldehydo-D-ribose 5-phosphate = D-ribulose 5-phosphate [RHEA:14657]

Sub-pathway: D-glyceraldehyde 3-phosphate and beta-D-fructose 6-phosphate from D-ribose 5-phosphate and D-xylulose 5-phosphate (non-oxidative stage)
Step 2 of 3: transaldolase (EC 2.2.1.2). Genes: tal (DB32_001083, A0A0F6SDS1)
  D-sedoheptulose 7-phosphate + D-glyceraldehyde 3-phosphate = D-erythrose 4-phosphate + beta-D-fructose 6-phosphate [RHEA:17053]

Sub-pathway: D-ribulose 5-phosphate from D-glucose 6-phosphate (oxidative stage)
Step 1 of 3: glucose-6-phosphate dehydrogenase (NADP(+)) (EC 1.1.1.49); glucose-6-phosphate dehydrogenase [NAD(P)(+)] (EC 1.1.1.363). Genes: zwf (DB32_005053, A0A0F6SG15)
  D-glucose 6-phosphate + NADP(+) = 6-phospho-D-glucono-1,5-lactone + NADPH + H(+) [RHEA:15841]
Step 2 of 3: 6-phosphogluconolactonase (EC 3.1.1.31). Genes: pgl (DB32_005056, A0A0F6YJC5)
  6-phospho-D-glucono-1,5-lactone + H2O = 6-phospho-D-gluconate + H(+) [RHEA:12556]

Not placed at a step:
Other members. Genes: DB32_000092 (A0A0F6SD73), DB32_005054 (A0A0F6W5F5)
